One subsystem of EMBL GEMs Aeromicrobium marinum DSM 15272, a genome-scale metabolic model of Aeromicrobium marinum DSM 15272: 6 reactions and 3 genes.
The model file names no subsystems; reactions are grouped by the subsystem or pathway that their identifiers have in BiGG, VMH, KEGG or MetaCyc, so a group may be only a fragment of its pathway.

reaction | equation | compartment | EC | gene rule | PMID
Aldehyde dehydrogenase  propanal  NAD | H2O + Nicotinamide adenine dinucleotide + Propanal → 2 H+ + Nicotinamide adenine dinucleotide - reduced + Propionate (n-C3:0) | cytosol | - | WP_007079632.1 | -
Arabinose reductase | L-Arabinose + H+ + Nicotinamide adenine dinucleotide phosphate - reduced ⇌ Nicotinamide adenine dinucleotide phosphate + L Arabinitol | cytosol | 1.1.1.2, 1.1.1.21 | WP_007076847.1 | -
Beta glucosidase  cellobiose | H2O + Cellobiose → 2 D-Glucose | extracellular space | 3.2.1.21, 3.2.1.74 | WP_007078714.1 | -
Beta glucosidase  methyl alpha D glucoside | H2O + Alpha Methyl D glucoside → D-Glucose + Methanol | extracellular space | 3.2.1.21 | WP_007078714.1 | -
Beta glucosidase | H2O + Beta Methylglucoside → D-Glucose + Methanol | extracellular space | 3.2.1.21 | WP_007078714.1 | -
B phosphoglucomutase | Beta D glucose 6 phosphate ⇌ Beta D Glucose 1 phosphate | cytosol | 5.4.2.6 | - | -

Subsystem: Carbohydrates and related molecules